Organism: Magnolia biondii
Source: MapMan bin assignment (PLAZA 5.0)

ATP-binding component CcmA (2):
MBI02_g23954_MAGBIO, MBI02_g23956_MAGBIO

Integral membrane component CcmB (2):
MBI05_g23314_MAGBIO MBI09_g03548_MAGBIO

MapMan bin: Cellular respiration > oxidative phosphorylation > cytochrome c > CCM cytochrome c maturation system (system I) > CcmABC complex
Identifier: 2.4.4.2.1
Parent bin: Cellular respiration > oxidative phosphorylation > cytochrome c > CCM cytochrome c maturation system (system I)
Child terms with annotated genes: Cellular respiration > oxidative phosphorylation > cytochrome c > CCM cytochrome c maturation system (system I) > CcmABC complex > ATP-binding component CcmA (2); Cellular respiration > oxidative phosphorylation > cytochrome c > CCM cytochrome c maturation system (system I) > CcmABC complex > integral membrane component CcmB (2)
